Arginine and proline metabolism - Flavobacterium crocinum
KEGG pathway fcr00330
Organism: Flavobacterium crocinum (Prokaryotes > Bacteria > Bacteroidota > Flavobacterium)
Derived from the reference map by orthology, which does not show that the pathway is active here.
Class: Metabolism > Amino acid metabolism

Proline metabolism (module M00972, complete in this genome):
1) L-Ornithine <=> L-Glutamate 5-semialdehyde. L-Ornithine + 2-Oxoglutarate <=> L-Glutamate 5-semialdehyde + L-Glutamate (R00667, EC 2.6.1.13). Catalysed by ornithine--oxo-acid transaminase: rocD (HYN56_22785).
2) L-Glutamate 5-semialdehyde <=> (S)-1-Pyrroline-5-carboxylate. L-Glutamate 5-semialdehyde <=> (S)-1-Pyrroline-5-carboxylate + H2O (R03314). Non-enzymatic.
3) (S)-1-Pyrroline-5-carboxylate <=> L-Proline. L-Proline + NAD+ <=> (S)-1-Pyrroline-5-carboxylate + NADH + H+ (R01248, EC 1.5.1.2). Catalysed by pyrroline-5-carboxylate reductase: proC (HYN56_04205). Alternatively: L-Proline + NADP+ <=> (S)-1-Pyrroline-5-carboxylate + NADPH + H+ (R01251, EC 1.5.1.2). Catalysed by pyrroline-5-carboxylate reductase: proC.
4) L-Proline => (S)-1-Pyrroline-5-carboxylate. L-Proline + Quinone <=> (S)-1-Pyrroline-5-carboxylate + Hydroquinone (R01253, EC 1.5.5.2). Catalysed by proline dehydrogenase: HYN56_18045.

Proline biosynthesis, glutamate => proline (module M00015, complete in this genome):
1) L-Glutamate => L-Glutamyl 5-phosphate. ATP + L-Glutamate <=> ADP + L-Glutamyl 5-phosphate (R00239, EC 2.7.2.11). Catalysed by glutamate 5-kinase: proB (HYN56_14890).
2) L-Glutamyl 5-phosphate => L-Glutamate 5-semialdehyde. L-Glutamate 5-semialdehyde + Orthophosphate + NADP+ <=> L-Glutamyl 5-phosphate + NADPH + H+ (R03313, EC 1.2.1.41). Catalysed by glutamate-5-semialdehyde dehydrogenase: HYN56_14885.
3) L-Glutamate 5-semialdehyde <=> (S)-1-Pyrroline-5-carboxylate. L-Glutamate 5-semialdehyde <=> (S)-1-Pyrroline-5-carboxylate + H2O (R03314). Non-enzymatic.
4) (S)-1-Pyrroline-5-carboxylate <=> L-Proline. Reaction R01251 (proC), as in step 3 of module M00972.

Polyamine biosynthesis, arginine => agmatine => putrescine => spermidine (module M00133, partly present):
1) L-Arginine => Agmatine. L-Arginine <=> Agmatine + CO2 (R00566, EC 4.1.1.19). Catalysed by arginine decarboxylase: HYN56_18030.
2) Agmatine => Putrescine. Reaction R01157. No gene is listed for this step.
3) New starting compound: S-Adenosyl-L-methionine => S-Adenosylmethioninamine. S-Adenosyl-L-methionine + H+ <=> S-Adenosylmethioninamine + CO2 (R00178, EC 4.1.1.50). Catalysed by S-adenosylmethionine decarboxylase: HYN56_06500.
4) S-Adenosylmethioninamine + Putrescine => Spermidine. S-Adenosylmethioninamine + Putrescine <=> 5'-Methylthioadenosine + Spermidine (R01920, EC 2.5.1.16). Catalysed by spermidine synthase: HYN56_06520, HYN56_17985.

Further reactions:
* N4-Acetylaminobutanal => 4-Acetamidobutanoate. N4-Acetylaminobutanal + NAD+ + H2O <=> 4-Acetamidobutanoate + NADH + H+ (R05050, EC 1.2.1.3). Catalysed by aldehyde dehydrogenase (NAD+): HYN56_08515, HYN56_23060.
* L-Glutamate 5-semialdehyde => L-Glutamate. L-Glutamate 5-semialdehyde + NADP+ + H2O <=> L-Glutamate + NADPH + H+ (R13148, EC 1.2.1.88). Catalysed by 1-pyrroline-5-carboxylate dehydrogenase: pruA (HYN56_09215).
* Agmatine => N-Carbamoylputrescine. Agmatine + H2O <=> N-Carbamoylputrescine + Ammonia (R01416, EC 3.5.3.12). Catalysed by agmatine deiminase: HYN56_14985.
* N-Carbamoylputrescine => Putrescine. N-Carbamoylputrescine + H2O <=> Putrescine + CO2 + Ammonia (R01152, EC 3.5.1.53). Catalysed by N-carbamoylputrescine amidase: HYN56_14970.
* 4-Aminobutyraldehyde => 4-Aminobutanoate. 4-Aminobutyraldehyde + NADP+ + H2O <=> 4-Aminobutanoate + NADPH + H+ (R01986, EC 1.2.1.3). Catalysed by aldehyde dehydrogenase (NAD+): HYN56_08515, HYN56_23060.
* 4-Aminobutyraldehyde => 4-Aminobutanoate. 4-Aminobutyraldehyde + NAD+ + H2O <=> 4-Aminobutanoate + NADH + H+ (R02549, EC 1.2.1.3). Catalysed by aldehyde dehydrogenase (NAD+): HYN56_08515, HYN56_23060.
* Putrescine => N-Acetylputrescine. Acetyl-CoA + Putrescine <=> CoA + N-Acetylputrescine (R01154, EC 2.3.1.57). Catalysed by diamine N-acetyltransferase: HYN56_00075.
* L-Glutamate 5-semialdehyde => L-Glutamate. L-Glutamate 5-semialdehyde + NAD+ + H2O <=> L-Glutamate + NADH + H+ (R00245, EC 1.2.1.88). Catalysed by 1-pyrroline-5-carboxylate dehydrogenase: pruA.
* (S)-1-Pyrroline-5-carboxylate => L-Glutamate. (S)-1-Pyrroline-5-carboxylate + NAD+ + 2 H2O <=> L-Glutamate + NADH + H+ (R00707, EC 1.2.1.88). Catalysed by 1-pyrroline-5-carboxylate dehydrogenase: pruA.
* L-1-Pyrroline-3-hydroxy-5-carboxylate => Hydroxyproline. Hydroxyproline + NAD+ <=> L-1-Pyrroline-3-hydroxy-5-carboxylate + NADH + H+ (R03291, EC 1.5.1.2). Catalysed by pyrroline-5-carboxylate reductase: proC.
* L-1-Pyrroline-3-hydroxy-5-carboxylate => Hydroxyproline. Hydroxyproline + NADP+ <=> L-1-Pyrroline-3-hydroxy-5-carboxylate + NADPH + H+ (R03293, EC 1.5.1.2). Catalysed by pyrroline-5-carboxylate reductase: proC.
* L-4-Hydroxyglutamate semialdehyde => L-erythro-4-Hydroxyglutamate. L-erythro-4-Hydroxyglutamate + NADH + H+ <=> L-4-Hydroxyglutamate semialdehyde + NAD+ + H2O (R05051, EC 1.2.1.88). Catalysed by 1-pyrroline-5-carboxylate dehydrogenase: pruA.
* L-erythro-4-Hydroxyglutamate => (4R)-4-Hydroxy-2-oxoglutarate. L-erythro-4-Hydroxyglutamate + 2-Oxoglutarate <=> (4R)-4-Hydroxy-2-oxoglutarate + L-Glutamate (R05052, EC 2.6.1.1). Catalysed by aspartate aminotransferase: HYN56_12485.
* L-1-Pyrroline-3-hydroxy-5-carboxylate => L-erythro-4-Hydroxyglutamate. L-1-Pyrroline-3-hydroxy-5-carboxylate + NAD+ + 2 H2O <=> L-erythro-4-Hydroxyglutamate + NADH + H+ (R04444, EC 1.2.1.88). Catalysed by 1-pyrroline-5-carboxylate dehydrogenase: pruA.
* L-1-Pyrroline-3-hydroxy-5-carboxylate => L-erythro-4-Hydroxyglutamate. L-1-Pyrroline-3-hydroxy-5-carboxylate + NADP+ + 2 H2O <=> L-erythro-4-Hydroxyglutamate + NADPH + H+ (R04445, EC 1.2.1.88). Catalysed by 1-pyrroline-5-carboxylate dehydrogenase: pruA.
* Peptide => L-Proline. Peptide + H2O <=> L-Proline + Peptide (R00135, EC 3.4.11.5). Catalysed by proline iminopeptidase: HYN56_03045, HYN56_10760.

Modules complete in this genome:
* Proline biosynthesis, glutamate => proline (M00015)
* Proline degradation, proline => glutamate (M00970)
* Proline metabolism (M00972)
